Organism: Zopfia rhizophila CBS 207.26. Proteins placed by automatic annotation (unreviewed entries).

Sub-pathway: acetoacetate from (S)-3-hydroxy-3-methylglutaryl-CoA
Step 1 of 1: hydroxymethylglutaryl-CoA lyase (EC 4.1.3.4). Genes: K469DRAFT_657489 (A0A6A6EJH6)
  (3S)-3-hydroxy-3-methylglutaryl-CoA = acetoacetate + acetyl-CoA [RHEA:24404]

Pathway: (S)-3-hydroxy-3-methylglutaryl-CoA degradation (metabolic intermediate metabolism) in Zopfia rhizophila CBS 207.26.
